Organism: Isoptericola dokdonensis DS-3. Proteins placed by automatic annotation (unreviewed entries).

Sub-pathway: S-adenosyl-L-methionine from L-methionine
Step 1 of 1: methionine adenosyltransferase (EC 2.5.1.6). Genes: metK (I598_0598, A0A168ELF9)
  L-methionine + ATP + H2O = S-adenosyl-L-methionine + phosphate + diphosphate [RHEA:21080]

Pathway: S-adenosyl-L-methionine biosynthesis (amino-acid biosynthesis) in Isoptericola dokdonensis DS-3.
